2-deoxy-D-ribose 1-phosphate degradation in Dimorphilus gyrociliatus

Class: Carbohydrate degradation. Proteins placed by automatic annotation (unreviewed entries).

Sub-pathway: D-glyceraldehyde 3-phosphate and acetaldehyde from 2-deoxy-alpha-D-ribose 1-phosphate
Step 2 of 2: deoxyribose-phosphate aldolase (EC 4.1.2.4). Genes: DGYR_LOCUS8447 (A0A7I8VVI5)
  2-deoxy-D-ribose 5-phosphate = D-glyceraldehyde 3-phosphate + acetaldehyde [RHEA:12821]
